Porphyrin metabolism - Constantimarinum furrinae
KEGG pathway alti00860
Organism: Constantimarinum furrinae (Prokaryotes > Bacteria > Bacteroidota > Constantimarinum)
Genes are placed on KEGG's reference pathway by orthology. The organism may not use every step.
Only part of this genome's gene assignments is listed here.
Class: Metabolism > Metabolism of cofactors and vitamins

[Reactions]
Uroporphyrinogen III => Coproporphyrinogen III. Uroporphyrinogen III <=> Coproporphyrinogen III + 4 CO2 (R03197, EC 4.1.1.37). Catalysed by uroporphyrinogen decarboxylase: ALE3EI_0841.
Uroporphyrinogen I => Coproporphyrinogen I. Uroporphyrinogen I <=> Coproporphyrinogen I + 4 CO2 (R04972, EC 4.1.1.37). Catalysed by uroporphyrinogen decarboxylase: ALE3EI_0841.
